# Tyrosine metabolism - Leifsonia sp. PS1209
KEGG pathway leif00350
Organism: Leifsonia sp. PS1209 (Prokaryotes > Bacteria > Actinomycetota > Leifsonia)
Projected from a reference pathway through KEGG orthologs, so not all of it need apply to this organism.
Only part of this genome's gene assignments is listed here.
Class: Metabolism > Amino acid metabolism

Reactions
* L-Tyrosine <=> 3-(4-Hydroxyphenyl)pyruvate. L-Tyrosine + 2-Oxoglutarate <=> 3-(4-Hydroxyphenyl)pyruvate + L-Glutamate (R00734, EC 2.6.1.1, 2.6.1.9). Catalysed by aspartate aminotransferase: HF024_03545; histidinol-phosphate aminotransferase: HF024_11955, HF024_19490.
* 2-Hydroxy-5-carboxymethylmuconate semialdehyde <=> 5-Carboxymethyl-2-hydroxymuconate. 2-Hydroxy-5-carboxymethylmuconate semialdehyde + NAD+ + H2O <=> 5-Carboxymethyl-2-hydroxymuconate + NADH + H+ (R04418, EC 1.2.1.60). Catalysed by 5-carboxymethyl-2-hydroxymuconic-semialdehyde dehydrogenase: hpaE (HF024_06165).
* Tyramine => 4-Hydroxyphenylacetaldehyde. Tyramine + H2O + Oxygen <=> 4-Hydroxyphenylacetaldehyde + Ammonia + Hydrogen peroxide (R02382, EC 1.4.3.21). Catalysed by primary-amine oxidase: HF024_06295.
* 2-Hydroxyhepta-2,4-dienedioate => 2,4-Dihydroxyhept-2-enedioate. 2-Hydroxyhepta-2,4-dienedioate + H2O <=> 2,4-Dihydroxyhept-2-enedioate (R06897, EC 4.2.1.-). Catalysed by 2-oxo-hept-3-ene-1,7-dioate hydratase: hpaH (HF024_06185).
* Succinate semialdehyde => Succinate. Succinate semialdehyde + NAD+ + H2O <=> Succinate + NADH + H+ (R00713, EC 1.2.1.16). Catalysed by succinate-semialdehyde dehydrogenase / glutarate-semialdehyde dehydrogenase: HF024_03115, HF024_03155, HF024_04705, HF024_16165.
* Succinate semialdehyde => Succinate. Succinate semialdehyde + NADP+ + H2O <=> Succinate + NADPH + H+ (R00714, EC 1.2.1.16, 1.2.1.79). Catalysed by succinate-semialdehyde dehydrogenase / glutarate-semialdehyde dehydrogenase: HF024_03115, HF024_03155, HF024_04705, HF024_16165.
* 2-Oxohept-3-enedioate => 2,4-Dihydroxyhept-2-enedioate. 2-Oxohept-3-enedioate + H2O <=> 2,4-Dihydroxyhept-2-enedioate (R04132, EC 4.2.1.-). Catalysed by 2-oxo-hept-3-ene-1,7-dioate hydratase: hpaH.
* Dopamine => 3,4-Dihydroxyphenylacetaldehyde. Dopamine + H2O + Oxygen <=> 3,4-Dihydroxyphenylacetaldehyde + Ammonia + Hydrogen peroxide (R04300, EC 1.4.3.21). Catalysed by primary-amine oxidase: HF024_06295.
* 3,4-Dihydroxyphenylethyleneglycol <=> 3,4-Dihydroxymandelaldehyde. 3,4-Dihydroxyphenylethyleneglycol + NAD+ <=> 3,4-Dihydroxymandelaldehyde + NADH + H+ (R04880, EC 1.1.1.1). Catalysed by alcohol dehydrogenase: HF024_06115, HF024_06350; alcohol dehydrogenase, propanol-preferring: HF024_07310, HF024_13885, HF024_13935.
